Organism: Utricularia gibba
Source: PlantRegMap
Method: promoter motif matches that lie in conserved elements or pass the FunTFBS conservation filter

Targets with a functional binding site (FunTFBS) (13):
Scf00032.g3963, Scf00041.g4754, Scf00041.g4755, Scf00047.g5261, Scf00078.g7254, Scf00116.g9275, Scf00124.g9626, Scf00215.g12818, Scf00349.g15997, Scf00368.g16388, Scf00368.g16389, Scf00709.g21022, Scf00845.g22206

Targets with a motif in a conserved element (49):
Scf00777.g21667, Scf00001.g99, Scf00001.g128, Scf00372.g16474, Scf00036.g4295, Scf00623.g20170, Scf00340.g15821, Scf00038.g4479, Scf00349.g16002, Scf01134.g23868, Scf00309.g15211, Scf00242.g13596, Scf00331.g15629, Scf00419.g17349, Scf00160.g11052, Scf00231.g13293, Scf00212.g12748, Scf00089.g7878, Scf00378.g16600, Scf00032.g4007, Scf00378.g16599, Scf00111.g9026, Scf00151.g10675, Scf00420.g17370, Scf00107.g8793,
Scf00425.g17443, Scf00016.g2303, Scf00895.g22561, Scf00245.g13656, Scf00059.g6119, Scf00947.g22886, Scf00021.g2914, Scf00057.g5969, Scf00456.g17985, Scf01153.g23969, Scf00028.g3571, Scf00187.g11898, Scf00112.g9077, Scf00267.g14216, Scf00058.g6040, Scf00057.g5971, Scf00236.g13455, Scf00029.g3714, Scf00185.g11805, Scf00001.g125, Scf00824.g22037, Scf00132.g9971, Scf00201.g12357, Scf00035.g4281

Regulon: Scf00660.g20567 targets
